# Lipopolysaccharide biosynthesis - Clavibacter zhangzhiyongii
KEGG pathway czh00540
Organism: Clavibacter zhangzhiyongii (Prokaryotes > Bacteria > Actinomycetota > Clavibacter)
The steps and any description are KEGG's general ones. This genome's genes are matched to them by orthology.
Class: Metabolism > Glycan biosynthesis and metabolism

## Reactions
* D-glycero-beta-D-manno-Heptose 7-phosphate => D-glycero-beta-D-manno-Heptose 1,7-bisphosphate. ATP + D-glycero-beta-D-manno-Heptose 7-phosphate <=> ADP + D-glycero-beta-D-manno-Heptose 1,7-bisphosphate (R05646, EC 2.7.1.167). Catalysed by D-beta-D-heptose 7-phosphate kinase / D-beta-D-heptose 1-phosphate adenosyltransferase: H9X71_13375.
* D-glycero-beta-D-manno-Heptose 1-phosphate => ADP-D-glycero-beta-D-manno-heptose. ATP + D-glycero-beta-D-manno-Heptose 1-phosphate <=> Diphosphate + ADP-D-glycero-beta-D-manno-heptose (R05644, EC 2.7.7.70). Catalysed by D-beta-D-heptose 7-phosphate kinase / D-beta-D-heptose 1-phosphate adenosyltransferase: H9X71_13375.
